L-histidine biosynthesis in Mangrovicoccus algicola

Class: Amino-acid biosynthesis. Proteins placed by automatic annotation (unreviewed entries).

Sub-pathway: L-histidine from 5-phospho-alpha-D-ribose 1-diphosphate
Step 1 of 9: ATP phosphoribosyltransferase (EC 2.4.2.17). Genes: ICN82_00155 (A0A8J6YSE1)
  1-(5-phospho-beta-D-ribosyl)-ATP + diphosphate = 5-phospho-alpha-D-ribose 1-diphosphate + ATP [RHEA:18473]
Step 2 of 9: phosphoribosyl-ATP diphosphatase (EC 3.6.1.31). Genes: hisE (ICN82_13455, A0A8J6ZAK4)
  1-(5-phospho-beta-D-ribosyl)-ATP + H2O = 1-(5-phospho-beta-D-ribosyl)-5'-AMP + diphosphate + H(+) [RHEA:22828]
Step 3 of 9: phosphoribosyl-AMP cyclohydrolase (EC 3.5.4.19). Genes: hisI (ICN82_18790, A0A8J7CZ10)
  1-(5-phospho-beta-D-ribosyl)-5'-AMP + H2O = 1-(5-phospho-beta-D-ribosyl)-5-[(5-phospho-beta-D-ribosylamino)methylideneamino]imidazole-4-carboxamide [RHEA:20049]
Step 3 of 9: phosphoribosyl-AMP cyclohydrolase (EC 3.5.4.19); phosphoribosyl-ATP diphosphatase (EC 3.6.1.31). Genes: hisI (ICN82_02440, A0A8J7CYX0)
  1-(5-phospho-beta-D-ribosyl)-5'-AMP + H2O = 1-(5-phospho-beta-D-ribosyl)-5-[(5-phospho-beta-D-ribosylamino)methylideneamino]imidazole-4-carboxamide [RHEA:20049]
  1-(5-phospho-beta-D-ribosyl)-ATP + H2O = 1-(5-phospho-beta-D-ribosyl)-5'-AMP + diphosphate + H(+) [RHEA:22828]
Step 4 of 9: 1-(5-phosphoribosyl)-5-[(5-phosphoribosylamino)methylideneamino]imidazole-4-carboxamide isomerase (EC 5.3.1.16). Genes: hisA (ICN82_00055, A0A8J6YVM4)
  1-(5-phospho-beta-D-ribosyl)-5-[(5-phospho-beta-D-ribosylamino)methylideneamino]imidazole-4-carboxamide = 5-[(5-phospho-1-deoxy-D-ribulos-1-ylimino)methylamino]-1-(5-phospho-beta-D-ribosyl)imidazole-4-carboxamide [RHEA:15469]
Step 5 of 9: imidazole glycerol-phosphate synthase (EC 4.3.2.10). Genes: hisF (ICN82_13450, A0A8J6YWJ8)
  5-[(5-phospho-1-deoxy-D-ribulos-1-ylimino)methylamino]-1-(5-phospho-beta-D-ribosyl)imidazole-4-carboxamide + L-glutamine = D-erythro-1-(imidazol-4-yl)glycerol 3-phosphate + 5-amino-1-(5-phospho-beta-D-ribosyl)imidazole-4-carboxamide + L-glutamate + H(+) [RHEA:24793]
Step 5 of 9: imidazole glycerol-phosphate synthase (EC 4.3.2.10); glutaminase (EC 3.5.1.2). Genes: hisH (ICN82_01775, A0A8J7CGB3)
  5-[(5-phospho-1-deoxy-D-ribulos-1-ylimino)methylamino]-1-(5-phospho-beta-D-ribosyl)imidazole-4-carboxamide + L-glutamine = D-erythro-1-(imidazol-4-yl)glycerol 3-phosphate + 5-amino-1-(5-phospho-beta-D-ribosyl)imidazole-4-carboxamide + L-glutamate + H(+) [RHEA:24793]
  L-glutamine + H2O = L-glutamate + NH4(+) [RHEA:15889]
Step 6 of 9: imidazoleglycerol-phosphate dehydratase (EC 4.2.1.19). Genes: hisB (ICN82_01780, A0A8J7CIU7)
  D-erythro-1-(imidazol-4-yl)glycerol 3-phosphate = 3-(imidazol-4-yl)-2-oxopropyl phosphate + H2O [RHEA:11040]
Step 7 of 9: histidinol-phosphate transaminase (EC 2.6.1.9). Genes: hisC (ICN82_00035, A0A8J6YS22), hisC (ICN82_00755, A0A8J6YSR9)
  L-histidinol phosphate + 2-oxoglutarate = 3-(imidazol-4-yl)-2-oxopropyl phosphate + L-glutamate [RHEA:23744]
Step 9 of 9: histidinol dehydrogenase (EC 1.1.1.23). Genes: hisD (ICN82_00665, A0A8J6Z5J7)
  L-histidinol + 2 NAD(+) + H2O = L-histidine + 2 NADH + 3 H(+) [RHEA:20641]
